Protein biosynthesis > translation initiation > eIF2A-eIF5B initiator tRNA carrier complex
Daucus carota, MapMan bin assignment (PLAZA 5.0)

Identifier: 17.4.3
Parent bin: Protein biosynthesis > translation initiation
Child terms with annotated genes: Protein biosynthesis > translation initiation > eIF2A-eIF5B initiator tRNA carrier complex > component eIF2A (1); Protein biosynthesis > translation initiation > eIF2A-eIF5B initiator tRNA carrier complex > Met-tRNA positioning component eIF5B (2)

Protein biosynthesis > translation initiation > eIF2A-eIF5B initiator tRNA carrier complex > component eIF2A (1):
- DCAR_027527

Protein biosynthesis > translation initiation > eIF2A-eIF5B initiator tRNA carrier complex > Met-tRNA positioning component eIF5B (2):
DCAR_014429, DCAR_013502
